Pathway: D-Amino acid metabolism - Caproiciproducens sp. NJN-50
KEGG pathway capr00470
Organism: Caproiciproducens sp. NJN-50 (Prokaryotes > Bacteria > Clostridia > Caproiciproducens)
Projected from a reference pathway through KEGG orthologs, so not all of it need apply to this organism.
Class: Metabolism > Metabolism of other amino acids

## Reactions
D-Ornithine <=> 5-Amino-2-oxopentanoic acid. D-Ornithine + 2-Oxo acid <=> 5-Amino-2-oxopentanoic acid + D-Amino acid (R02459, EC 2.6.1.21). Catalysed by D-alanine transaminase: EQM14_04930.
D-Arginine <=> 5-Guanidino-2-oxopentanoate. D-Arginine + 2-Oxo acid <=> 5-Guanidino-2-oxopentanoate + D-Amino acid (R02924, EC 2.6.1.21). Catalysed by D-alanine transaminase: EQM14_04930.
L-Alanine <=> D-Alanine (R00401, EC 5.1.1.1). Catalysed by alanine racemase: alr (EQM14_03005).
D-Alanine <=> Pyruvate. D-Alanine + 2-Oxoglutarate <=> Pyruvate + D-Glutamate (R01148, EC 2.6.1.21). Catalysed by D-alanine transaminase: EQM14_04930.
D-Alanine => D-Alanyl-D-alanine. ATP + 2 D-Alanine <=> ADP + Orthophosphate + D-Alanyl-D-alanine (R01150, EC 6.3.2.4). Catalysed by D-alanine-D-alanine ligase: EQM14_05770.
D-Alanine <=> Pyruvate. D-Amino acid + Pyruvate <=> 2-Oxo acid + D-Alanine (R01344, EC 2.6.1.21). Catalysed by D-alanine transaminase: EQM14_04930.
L-Aspartate <=> D-Aspartate (R00491, EC 5.1.1.13). Catalysed by aspartate racemase: EQM14_09895.
D-Glutamate => UDP-N-acetylmuramoyl-L-alanyl-D-glutamate. ATP + UDP-N-acetylmuramoyl-L-alanine + D-Glutamate <=> ADP + Orthophosphate + UDP-N-acetylmuramoyl-L-alanyl-D-glutamate (R02783, EC 6.3.2.9). Catalysed by UDP-N-acetylmuramoylalanine--D-glutamate ligase: EQM14_01380.
N-Acetyl-D-glutamate <=> N-Acetyl-L-glutamate (R13097, EC 5.1.1.25). Catalysed by L-Ala-D/L-Glu epimerase / N-acetyl-D-glutamate racemase: EQM14_09960.
D-Phenylalanine <=> Phenylpyruvate. D-Phenylalanine + 2-Oxoglutarate <=> Phenylpyruvate + D-Glutamate (R01582, EC 2.6.1.21). Catalysed by D-alanine transaminase: EQM14_04930.
LL-2,6-Diaminoheptanedioate <=> meso-2,6-Diaminoheptanedioate (R02735, EC 5.1.1.7). Catalysed by diaminopimelate epimerase: EQM14_02395, EQM14_07970.
meso-2,6-Diaminoheptanedioate => L-Lysine. meso-2,6-Diaminoheptanedioate <=> L-Lysine + CO2 (R00451, EC 4.1.1.20). Catalysed by diaminopimelate decarboxylase: EQM14_03145.
D-Lysine => 6-Amino-2-oxohexanoate. D-Lysine + 2-Oxo acid <=> 6-Amino-2-oxohexanoate + D-Amino acid (R02851, EC 2.6.1.21). Catalysed by D-alanine transaminase: EQM14_04930.

## Compounds on the reference map, across all species
Pyruvate; L-Glutamate; 2-Oxoglutarate; Oxaloacetate; Glycine; L-Alanine; L-Lysine; L-Aspartate; L-Arginine; L-Glutamine; L-Serine; L-Methionine; L-Ornithine; L-Phenylalanine; Acetaldehyde; L-Cysteine; D-Alanine; Putrescine; L-Histidine; L-Proline; Phenylpyruvate; L-Threonine; D-Glutamate; D-Aspartate; 5-Aminopentanoate; 2,5-Dioxopentanoate; D-Ornithine; N-Acetyl-L-glutamate; LL-2,6-Diaminoheptanedioate; meso-2,6-Diaminoheptanedioate; UDP-N-acetylmuramoyl-L-alanyl-D-glutamate; D-Lysine; D-Serine; D-Proline; D-Arginine; D-Cysteine; D-Glutamine; D-Threonine; D-Methionine; D-Alanyl-D-alanine; 5-Amino-2-oxopentanoic acid; Hydroxyproline; 4-Methylthio-2-oxobutanoic acid; Bacitracin; Cadaverine; D-Lombricine; 5-Oxo-D-proline; D-Phenylalanine; N-Phospho-D-lombricine; 6-Amino-2-oxohexanoate; 2-Amino-4-oxopentanoic acid; cis-4-Hydroxy-D-proline; 1-Pyrroline-2-carboxylate; 5-Guanidino-2-oxopentanoate; 5-D-Glutamyl-D-glutamyl-peptide; (2R,4S)-2,4-Diaminopentanoate; O-D-Alanyl-poly(ribitol phosphate); 1-Pyrroline-4-hydroxy-2-carboxylate; D-Alanyl-alanyl-poly(glycerolphosphate); (2R,5S)-2,5-Diaminohexanoate; N-Acetyl-D-phenylalanine; 2-Amino-5-oxohexanoate; Linatine; 2-Oxo-4-hydroxy-5-aminovalerate; Pyrrole-2-carboxylate; D-Histidine; Staphylopine; (2S)-2-Amino-4-{[(1R)-1-carboxy-2-(1H-imidazol-4-yl)ethyl]amino}butanoate; N-Acetyl-D-glutamate

## Related pathways
Glycolysis / Gluconeogenesis; Citrate cycle (TCA cycle); Alanine, aspartate and glutamate metabolism; Glycine, serine and threonine metabolism; Cysteine and methionine metabolism; Lysine biosynthesis; Lysine degradation; Arginine and proline metabolism; Histidine metabolism; Phenylalanine metabolism; Peptidoglycan biosynthesis; Pyruvate metabolism
